Organism: Kribbella solani. Proteins placed by automatic annotation (unreviewed entries).

Member. Genes: HDA44_001886 (A0A841DNI4)
  a CDP-1,2-diacyl-sn-glycerol + 1D-myo-inositol 3-phosphate = a 1,2-diacyl-sn-glycero-3-phospho-(1D-myo-inositol-3-phosphate) + CMP + H(+) [RHEA:60504]
  1,2-di-(9Z-octadecenoyl)-sn-glycero-3-cytidine-5'-diphosphate + 1D-myo-inositol 3-phosphate = 1,2-di-(9Z-octadecenoyl)-sn-glycero-3-phospho-(1D-myo-inositol-3-phosphate) + CMP + H(+) [RHEA:61216]

Pathway: phosphatidylinositol phosphate biosynthesis (phospholipid metabolism) in Kribbella solani.
